Pathway: Carbon fixation pathways in prokaryotes - Agrilactobacillus fermenti
KEGG pathway afk00720
Organism: Agrilactobacillus fermenti (Prokaryotes > Bacteria > Bacilli > Agrilactobacillus)
Derived from the reference map by orthology, which does not show that the pathway is active here.
Only part of this genome's gene assignments is listed here.
Class: Metabolism > Energy metabolism

Carbon fixation is an important pathway for autotrophs living in various environments. Plants and cyanobacteria fix CO2 as organic compounds using solar energy mainly by the reductive pentose phosphate cycle (also called Calvin cycle, Calvin-Benson cycle, or Calvin-Benson-Bassham cycle). There are, at least, five additional carbon fixation pathways known to exist in autotrophic bacteria and archaea, which differ in reducing compounds, energy source, and oxygen sensitivity of enzymes. (i) The reductive citric acid cycle (Arnon-Buchanan cycle) is found in microaerophiles and anaerobes, such as green sulfur bacteria. In one complete turn of this cycle, four molecules of CO2 are fixed by the enzymes that are sensitive to oxygen, resulting in the production of one molecule of oxaloacetate, which is itself an intermediate of the cycle. (ii) The reductive acetyl-CoA pathway (Wood-Ljungdahl pathway) is found in strictly anaerobic bacteria and archaea (Proteobacteria, Planctomycetes, Spirochaetes, and Euryarchaeota), some of which are methane-forming. A bifunctional enzyme, carbon monoxide dehydrogenase/acetyl-CoA synthase, catalyzes the reactions from CO2 to CO and from CO2 to a methyl group, and then to generate acetyl-CoA. (iii) The 3-hydroxypropionate bicycle is found in some green non-sulphur bacteria of the family Chloroflexaceae. In one complete turn of this bicycle, three molecules of bicarbonate are converted into one molecule of pyruvate. In addition, this bicycle provides the secondary benefit of useful intermediates for biosynthesis: acetyl-CoA, glyoxylate, and succinyl-CoA. (iv) The hydroxypropionate-hydroxybutyrate cycle is found in aerobic Crenarchaeota, Acidianus, Metallosphaera, and Sulfolobales. Some of the intermediates and the carboxylation reactions are the same as in the 3-hydroxypropionate bicycle. One complete turn of this cycle generates two molecules of acetyl-CoA, one of which is reutilized in the the cycle and the other is removed for cell material biosynthesis. (v) The dicarboxylate-hydroxybutyrate cycle was named after its intermediates: succinate (a kind of dicarboxylate) and hydroxybutyrate. This cycle has been found only in Ignicoccus hospitals, a strictly anaerobic hyperthermophilic archaea. Recent genome study suggests that this cycle may exist in Desulfurococcales (to which Ignicoccus belongs) and Thermoproteales (a taxon close to the origin of archaea). The first half of the cycle, from acetyl-CoA to succinate-CoA, corresponds to the reductive citric acid cycle and the latter half of the cycle, from succinate-CoA to two molecules of acetyl-CoA, corresponds to the hydroxypropionate-hydroxybutyrate cycle.

## Phosphate acetyltransferase-acetate kinase pathway, acetyl-CoA => acetate (module M00579, complete in this genome)
1) Acetyl-CoA <=> Acetyl phosphate. Acetyl-CoA + Orthophosphate <=> CoA + Acetyl phosphate (R00230, EC 2.3.1.8). Catalysed by phosphate acetyltransferase: pta (ACNAN0_04095).
2) Acetyl phosphate <=> Acetate. ATP + Acetate <=> ADP + Acetyl phosphate (R00315, EC 2.7.2.1). Catalysed by acetate kinase: ACNAN0_02980.

## Further reactions
- Acetyl-CoA => Malonyl-CoA. ATP + Acetyl-CoA + HCO3- <=> ADP + Orthophosphate + Malonyl-CoA (R00742, EC 6.4.1.2). Catalysed by acetyl-CoA carboxylase biotin carboxyl carrier protein: accB (ACNAN0_11650).
- Fumarate <=> (S)-Malate. (S)-Malate <=> Fumarate + H2O (R01082, EC 4.2.1.2). Catalysed by fumarate hydratase, class II: ACNAN0_00350.
- Acetoacetyl-CoA => Acetyl-CoA. 2 Acetyl-CoA <=> CoA + Acetoacetyl-CoA (R00238, EC 2.3.1.9). Catalysed by acetyl-CoA C-acetyltransferase: ACNAN0_10595.
- Pyruvate => Oxaloacetate. ATP + Pyruvate + HCO3- <=> ADP + Orthophosphate + Oxaloacetate (R00344, EC 6.4.1.1). Catalysed by pyruvate carboxylase: ACNAN0_07445.
- 2-Oxoglutarate => Isocitrate. Isocitrate + NADP+ <=> 2-Oxoglutarate + CO2 + NADPH + H+ (R00267, EC 1.1.1.42). Catalysed by isocitrate dehydrogenase: icd (ACNAN0_06955).
- Isocitrate => cis-Aconitate. Isocitrate <=> cis-Aconitate + H2O (R01900, EC 4.2.1.3). Catalysed by aconitate hydratase A / 2-methylisocitrate dehydratase: acnA (ACNAN0_06965).
- cis-Aconitate => Citrate. Citrate <=> cis-Aconitate + H2O (R01325, EC 4.2.1.3). Catalysed by aconitate hydratase A / 2-methylisocitrate dehydratase: acnA.
- 10-Formyltetrahydrofolate => 5,10-Methenyltetrahydrofolate. 5,10-Methenyltetrahydrofolate + H2O <=> 10-Formyltetrahydrofolate + H+ (R01655, EC 3.5.4.9). Catalysed by methylenetetrahydrofolate dehydrogenase (NADP+) / methenyltetrahydrofolate cyclohydrolase: folD (ACNAN0_06035).
- 5,10-Methenyltetrahydrofolate => 5,10-Methylenetetrahydrofolate. 5,10-Methylenetetrahydrofolate + NADP+ <=> 5,10-Methenyltetrahydrofolate + NADPH (R01220, EC 1.5.1.5). Catalysed by methylenetetrahydrofolate dehydrogenase (NADP+) / methenyltetrahydrofolate cyclohydrolase: folD.

## Modules complete in this genome
- Phosphate acetyltransferase-acetate kinase pathway, acetyl-CoA => acetate (M00579)
